# Longevity regulating pathway - Papio anubis (olive baboon)
KEGG pathway panu04211
Organism: Papio anubis (olive baboon) (Eukaryotes > Animals > Mammals > Primates)
Derived from the reference map by orthology, which does not show that the pathway is active here.
Class: Organismal Systems > Aging

[Interactions and regulation (reference wiring, genes placed by orthology)]
* KL inhibits INSR and IRS1 group (IRS1, IRS2, IRS4, 101021880 [IRS3]).
* INSR activates IRS1 group.
* IRS1 group activates PIK3CD group (PIK3CD, PIK3CA, PIK3CB, PIK3R1, PIK3R3, PIK3R2).
* PIK3CD group activates Phosphatidylinositol-3,4,5-trisphosphate.
* Phosphatidylinositol-3,4,5-trisphosphate activates AKT2/AKT3/AKT1.
* AKT2/AKT3/AKT1 activates ADCY1 group (ADCY1, ADCY2, ADCY3, ADCY4, ADCY5, ADCY6, ADCY7, ADCY8, ADCY9).
* AKT2/AKT3/AKT1 activates MTOR/RPTOR/AKT1S1 by phosphorylation.
* AKT2/AKT3/AKT1 inhibits the complex of TSC2 + TSC1.
* AKT2/AKT3/AKT1 inhibits FOXO1/FOXO3 by phosphorylation.
* ADCY1 group activates 3',5'-Cyclic AMP.
* 3',5'-Cyclic AMP activates PRKACA/PRKACB/PRKACG.
* PRKACA/PRKACB/PRKACG inhibits FOXO1/FOXO3 by phosphorylation.
* FOXO1/FOXO3 induces expression of SOD2, CAT and ATG5.
* The complex of TSC2 + TSC1 inhibits RHEB.
* RHEB activates MTOR/RPTOR/AKT1S1.
* MTOR/RPTOR/AKT1S1 activates RPS6KB2/RPS6KB1 by phosphorylation.
* MTOR/RPTOR/AKT1S1 inhibits the complex of ULK1 + RB1CC1 + ATG13 + ATG101 and EIF4EBP1 by phosphorylation.
* EIF4EBP1 inhibits EIF4E2/EIF4E1B/EIF4E.
* INS activates INSR.
* IGF1 activates IGF1R.
* IGF1R activates HRAS/KRAS/NRAS.
* HRAS/KRAS/NRAS activates PIK3CD group.
* KL inhibits IGF1R.
* Sirolimus activates MTOR/RPTOR/AKT1S1.
* ADIPOQ activates ADIPOR1/ADIPOR2.
* ADIPOR1/ADIPOR2 activates APPL1.
* APPL1 activates Calcium cation.
* Calcium cation activates CAMKK2.
* CAMKK2 activates PRKAA2 group (PRKAA2, PRKAA1, PRKAB1, PRKAB2, PRKAG3, PRKAG2, PRKAG1) and CAMK4 by phosphorylation.
* PRKAA2 group activates the complex of TSC2 + TSC1 by phosphorylation.
* PRKAA2 group activates NAD+.
* PRKAA2 group inhibits MTOR/RPTOR/AKT1S1.
* PRKAA2 group activates FOXO1/FOXO3.
* NAD+ activates SIRT1.
* SIRT1 activates PPARGC1A and FOXO1/FOXO3.
* SIRT1 inhibits TP53, NFKB1/RELA and PPARG.
* CAMK4 indirectly induces expression of PPARGC1A.
* Metformin indirectly activates PRKAA2 group.
* Metformin indirectly inhibits MTOR/RPTOR/AKT1S1.
* TP53 induces expression of SESN3/SESN1/SESN2.
* SESN3/SESN1/SESN2 activates PRKAA2 group.
* Resveratrol indirectly activates SIRT1.

[Genes]
* PIK3CD (101002278): LOW QUALITY PROTEIN: phosphatidylinositol 4,5-bisphosphate 3-kinase catalytic subunit delta isoform [K00922; EC 2.7.1.153]
* PIK3CA (101004976): phosphatidylinositol 4,5-bisphosphate 3-kinase catalytic subunit alpha isoform isoform X1 [K00922; EC 2.7.1.153]
* PIK3CB (101008699): phosphatidylinositol 4,5-bisphosphate 3-kinase catalytic subunit beta isoform isoform X1 [K00922; EC 2.7.1.153]
* NFKB1 (101026781): nuclear factor NF-kappa-B p105 subunit isoform X6 [K02580]
* PIK3R1 (100510873): phosphatidylinositol 3-kinase regulatory subunit alpha isoform X4 [K02649]
* PIK3R3 (101002971): phosphatidylinositol 3-kinase regulatory subunit gamma isoform X1 [K02649]
* PIK3R2 (101009981): phosphatidylinositol 3-kinase regulatory subunit beta [K02649]
* HRAS (101002992): GTPase HRas isoform X2 [K02833]
* EIF4E2 (100999012): eukaryotic translation initiation factor 4E type 2 isoform X4 [K03259]
* EIF4E1B (101020923): eukaryotic translation initiation factor 4E type 1B [K03259]
* EIF4E (103884511): eukaryotic translation initiation factor 4E isoform X1 [K03259]
* CAT (101013655): LOW QUALITY PROTEIN: catalase [K03781; EC 1.11.1.6]
* PRKACA (101020553): cAMP-dependent protein kinase catalytic subunit alpha isoform X2 [K04345; EC 2.7.11.11]
* PRKACB (101026251): cAMP-dependent protein kinase catalytic subunit beta isoform X15 [K04345; EC 2.7.11.11]
* PRKACG (101026282): cAMP-dependent protein kinase catalytic subunit gamma [K04345; EC 2.7.11.11]
* ATF4 (101013627): cyclic AMP-dependent transcription factor ATF-4 [K04374]
* ATF2 (101011350): cyclic AMP-dependent transcription factor ATF-2 isoform X1 [K04450]
* TP53 (101006608): cellular tumor antigen p53 [K04451]
* AKT2 (100381179): RAC-beta serine/threonine-protein kinase [K04456; EC 2.7.11.1]
* AKT3 (100997634): RAC-gamma serine/threonine-protein kinase isoform X1 [K04456; EC 2.7.11.1]
* AKT1 (101000402): RAC-alpha serine/threonine-protein kinase isoform X1 [K04456; EC 2.7.11.1]
* INS (100997985): insulin isoform X2 [K04526]
* INSR (101012351): insulin receptor [K04527; EC 2.7.10.1]
* SOD2 (101000707): superoxide dismutase [Mn], mitochondrial [K04564; EC 1.15.1.1]
* RPS6KB2 (101012071): ribosomal protein S6 kinase beta-2 isoform X1 [K04688; EC 2.7.11.1]
* RPS6KB1 (101024761): ribosomal protein S6 kinase beta-1 isoform X1 [K04688; EC 2.7.11.1]
* RELA (101017078): transcription factor p65 isoform X1 [K04735]
* IGF1R (100126735): insulin-like growth factor 1 receptor isoform X1 [K05087; EC 2.7.10.1]
* IGF1 (101010276): insulin-like growth factor I isoform X2 [K05459]
* CAMK4 (101009081): calcium/calmodulin-dependent protein kinase type IV isoform X3 [K05869; EC 2.7.11.17]
* IRS2 (101011176): insulin receptor substrate 2 [K07187]
* PRKAA2 (101005652): 5'-AMP-activated protein kinase catalytic subunit alpha-2 [K07198; EC 2.7.11.31]
* PRKAA1 (101013448): 5'-AMP-activated protein kinase catalytic subunit alpha-1 isoform X1 [K07198; EC 2.7.11.31]
* PRKAB1 (101002160): 5'-AMP-activated protein kinase subunit beta-1 isoform X1 [K07199]
* PRKAB2 (101013013): 5'-AMP-activated protein kinase subunit beta-2 isoform X1 [K07199]
* PRKAG3 (100997156): 5'-AMP-activated protein kinase subunit gamma-3 isoform X1 [K07200]
* PRKAG2 (101006845): 5'-AMP-activated protein kinase subunit gamma-2 isoform X8 [K07200]
* PRKAG1 (101014322): 5'-AMP-activated protein kinase subunit gamma-1 isoform X1 [K07200]
* FOXO1 (101017109): forkhead box protein O1 [K07201]
* PPARGC1A (101006519): peroxisome proliferator-activated receptor gamma coactivator 1-alpha isoform X1 [K07202]
* MTOR (101015041): serine/threonine-protein kinase mTOR isoform X2 [K07203; EC 2.7.11.1]
* RPTOR (101022424): regulatory-associated protein of mTOR isoform X1 [K07204]
* EIF4EBP1 (100998866): eukaryotic translation initiation factor 4E-binding protein 1 [K07205]
* TSC1 (101024169): hamartin isoform X4 [K07206]
* TSC2 (101025020): tuberin isoform X12 [K07207]
* RHEB (101004763): GTP-binding protein Rheb isoform X1 [K07208]
* ADIPOQ (101014121): adiponectin isoform X1 [K07296]
* ADIPOR1 (101004606): adiponectin receptor protein 1 isoform X1 [K07297]
* ADIPOR2 (101020956): adiponectin receptor protein 2 isoform X2 [K07297]
* CAMKK2 (101018841): calcium/calmodulin-dependent protein kinase kinase 2 isoform X1 [K07359; EC 2.7.11.17]
* KRAS (101017528): GTPase KRas isoform X2 [K07827]
* NRAS (101026253): GTPase NRas isoform X2 [K07828]
* ADCY1 (100998237): adenylate cyclase type 1 [K08041; EC 4.6.1.1]
* ADCY2 (101006754): adenylate cyclase type 2 isoform X1 [K08042; EC 4.6.1.1]
* ADCY3 (101006469): adenylate cyclase type 3 isoform X1 [K08043; EC 4.6.1.1]
* ADCY4 (101021139): adenylate cyclase type 4 isoform X1 [K08044; EC 4.6.1.1]
* ADCY5 (101014828): adenylate cyclase type 5 [K08045; EC 4.6.1.1]
* ADCY6 (101008785): adenylate cyclase type 6 isoform X3 [K08046; EC 4.6.1.1]
* ADCY7 (101000833): adenylate cyclase type 7 isoform X1 [K08047; EC 4.6.1.1]
* ADCY8 (101007115): adenylate cyclase type 8 isoform X3 [K08048; EC 4.6.1.1]
* ADCY9 (101004325): adenylate cyclase type 9 isoform X2 [K08049; EC 4.6.1.1]
* ATG13 (101005094): autophagy-related protein 13 isoform X8 [K08331]
* ATG5 (101010339): autophagy protein 5 isoform X1 [K08339]
* PPARG (101012073): peroxisome proliferator-activated receptor gamma isoform X1 [K08530]
* APPL1 (101021089): DCC-interacting protein 13-alpha isoform X1 [K08733]
* CREB5 (101007514): cyclic AMP-responsive element-binding protein 5 isoform X4 [K09047]
* CREB3L2 (101004296): cyclic AMP-responsive element-binding protein 3-like protein 2 isoform X1 [K09048]
* CREB3L3 (101004434): cyclic AMP-responsive element-binding protein 3-like protein 3 isoform X1 [K09048]
* CREB3L1 (101008452): cyclic AMP-responsive element-binding protein 3-like protein 1 [K09048]
* CREB3L4 (101017891): cyclic AMP-responsive element-binding protein 3-like protein 4 isoform X1 [K09048]
* CREB3 (101020406): cyclic AMP-responsive element-binding protein 3 [K09048]
* FOXO3 (101022550): LOW QUALITY PROTEIN: forkhead box protein O3 [K09408]
* SESN3 (101014010): sestrin-3 isoform X2 [K10141]
* SESN1 (101021354): sestrin-1 [K10141]
* SIRT1 (101006670): NAD-dependent protein deacetylase sirtuin-1 isoform X1 [K11411; EC 2.3.1.286]
* KL (101023487): klotho [K14756; EC 3.2.1.31]
* IRS1 (100999369): insulin receptor substrate 1 [K16172]
* AKT1S1 (101022446): proline-rich AKT1 substrate 1 isoform X1 [K16184]
* 101021880: insulin receptor substrate 3 [K17445]
* IRS4 (101027041): insulin receptor substrate 4 isoform X1 [K17446]
* RB1CC1 (101009883): RB1-inducible coiled-coil protein 1 isoform X1 [K17589]
* ATG101 (101022496): autophagy-related protein 101 [K19730]
* SESN2 (101009240): sestrin-2 isoform X1 [K20394]
* ULK1 (101010161): serine/threonine-protein kinase ULK1 isoform X1 [K21357; EC 2.7.11.1]
